AGORA2 Lactobacillus mucosae LM1: Thiamine metabolism
Organism: Lactobacillus mucosae LM1
10 reactions and 13 genes.
Reactions are grouped by the subsystem they have in other AGORA2 strains.

1. tRNA uracil 4-sulfurtransferase
   Adenylyl-[ThiS protein] + S-sulfanylcysteine-[IscS protein] + NADPH <=> AMP + HS-[IscS protein] + NADP+ + Thiocarboxy-[ThiS protein]  (cytoplasm)
   Genes: 1130798.3.1122_20.peg

2. thiazole phosphate synthesis
   ATP + L-cysteine + 1-deoxy-D-xylulose 5-phosphate + L-tyrosine => 4-Hydroxy-benzyl alcohol + 4-Methyl-5-(2-phosphoethyl)-thiazole + L-alanine + AMP + CO2 + H2O + H+ + Diphosphate  (cytoplasm)
   Genes: unknown genes and (g.24465.CDS.1963 or g.24465.CDS.1044) and g.24465.CDS.1025 and unknown genes
   MetaNetX MNXR69971

3. thiamine-phosphate diphosphorylase, EC 2.5.1.3
   2-Methyl-4-amino-5-hydroxymethylpyrimidine diphosphate + 4-Methyl-5-(2-phosphoethyl)-thiazole + H+ => Diphosphate + Thiamin monophosphate  (cytoplasm)
   Genes: 1130798.3.peg.749
   MetaNetX MNXR55960

4. thiamine-phosphate kinase, EC 2.7.4.16
   ATP + Thiamin monophosphate => ADP + Thiamine diphosphate  (cytoplasm)
   Genes: g.24465.CDS.433

5. Thiamine-phosphate diphosphorylase
   2-Methyl-4-amino-5-hydroxymethylpyrimidine diphosphate + 4-Methyl-5-[2-(phosphonooxy)ethyl]-1,3-thiazole-2-carboxylate + 2 H+ <=> CO2 + Diphosphate + Thiamin monophosphate  (cytoplasm)
   Genes: 1130798.3.749_5.peg

6. Thiamin Pyrophosphokinase (Ec 2.7.6.2)
   ATP + Thiamin => AMP + H+ + Thiamine diphosphate  (cytoplasm)
   Genes: g.24465.CDS.708
   KEGG R00619; MetaNetX MNXR104886

7. thiaminase, EC 3.5.99.2
   H2O + Thiamin => 4-Amino-5-hydroxymethyl-2-methylpyrimidine + 4-Methyl-5-(2-hydroxyethyl)-thiazole + H+  (cytoplasm)
   Genes: g.24465.CDS.1238 or g.24465.CDS.644
   MetaNetX MNXR5106

8. hydroxymethylpyrimidine kinase (ATP), EC 2.7.1.49
   4-Amino-5-hydroxymethyl-2-methylpyrimidine + ATP => 4-Amino-2-methyl-5-phosphomethylpyrimidine + ADP + H+  (cytoplasm)
   Genes: 1130798.3.peg.748
   MetaNetX MNXR2985

9. phosphomethylpyrimidine kinase, EC 2.7.4.7
   4-Amino-2-methyl-5-phosphomethylpyrimidine + ATP => 2-Methyl-4-amino-5-hydroxymethylpyrimidine diphosphate + ADP  (cytoplasm)
   Genes: 1130798.3.748_18.peg
   MetaNetX MNXR69768

10. hydroxyethylthiazole kinase, EC 2.7.1.50
   4-Methyl-5-(2-hydroxyethyl)-thiazole + ATP => 4-Methyl-5-(2-phosphoethyl)-thiazole + ADP + H+  (cytoplasm)
   Genes: g.24465.CDS.172
   MetaNetX MNXR2946